Organism: Cyclobacterium lianum. Proteins placed by automatic annotation (unreviewed entries).

Sub-pathway: S-adenosyl-L-methionine from L-methionine
Step 1 of 1: methionine adenosyltransferase (EC 2.5.1.6). Genes: metK (SAMN04488057_101144, A0A1M7I150)
  L-methionine + ATP + H2O = S-adenosyl-L-methionine + phosphate + diphosphate [RHEA:21080]

Pathway: S-adenosyl-L-methionine biosynthesis (amino-acid biosynthesis) in Cyclobacterium lianum.
